Oxidoreductases: acting on paired donors, with incorporation or reduction of molecular oxygen. The oxygen incorporated need not be derived from O2 (EC 1.14) in the metabolic network rhea_PROMA of Prochlorococcus marinus (strain SARG / CCMP1375 / SS120)

- magnesium-protoporphyrin IX monomethyl ester (oxidative) cyclase: 3 NADP(+) + 3,8-divinyl protochlorophyllide a + 5 H2O <=> 3 NADPH + Mg-protoporphyrin IX 13-monomethyl ester + 2 H(+) + 3 O2 [generic compartment 1]. Genes: Pro_0992. EC 1.14.13.81
